One subsystem of 2259134.3 (emmamglass/PATHGENN), a genome-scale metabolic model of Sutterella megalosphaeroides: 11 reactions and 11 genes.
The model file names no subsystems; reactions are grouped by the subsystem or pathway that their identifiers have in BiGG, VMH, KEGG or MetaCyc, so a group may be only a fragment of its pathway.
The model names genes by KEGG entries, such as sutt:SUTMEG_08140. These are probably homologs, not this organism's own genes.

1. 1-Deoxy-D-xylulose-5-phosphate isomeroreductase, EC 1.1.1.267
   2-C-methyl-D-erythritol4-phosphate + NADP <=> 1-deoxy-D-xylulose5-phosphate + NADPH + H+  (cytosol)
   Genes: sutt:SUTMEG_08140

2. Cdp-Me Kinase, EC 2.7.1.148
   4--cytidine5-diphospho-2-C-methyl-D-erythritol + ATP <=> 2-phospho-4--cytidine5-diphospho-2-C-methyl-D-erythritol + ADP + H+  (cytosol)
   Genes: sutt:SUTMEG_00980

3. (E)-4-hydroxy-3-methylbut-2-en-1-yl-diphosphate:oxidized ferredoxin, EC 1.17.7.1
   2-C-methyl-D-erythritol2-4-cyclodiphosphate + 2 H+ + 2 Reducedferredoxin <=> H2O + 1-Hydroxy-2-methyl-2-butenyl 4-diphosphate + 2 Oxidizedferredoxin  (cytosol)
   Genes: sutt:SUTMEG_19560

4. (E)-4-hydroxy-3-methylbut-2-en-1-yl diphosphate reductase, EC 1.17.1.2
   1-Hydroxy-2-methyl-2-butenyl 4-diphosphate + NADH + H+ => H2O + NAD + DMAPP  (cytosol)
   Genes: sutt:SUTMEG_05790 or sth:STH1670 or mtho:MOTHE_c13140

5. (2E,6E)-farnesyl diphosphate synthetase, EC 2.5.1.1
   DMAPP + Isopentenyldiphosphate => PPi + H+ + Geranyldiphosphate  (cytosol)
   Genes: sutt:SUTMEG_07470

6. (2E,6E)-farnesyl diphosphate synthase, EC 2.5.1.10
   Isopentenyldiphosphate + Geranyldiphosphate => Farnesyldiphosphate + PPi + H+  (cytosol)
   Genes: sutt:SUTMEG_07470

7. (2E,6E)-Farnesyl-Diphosphate:Isopentenyl-Diphosphate Farnesyltranstransferase (Adding 5 Isopentenyl Units), EC 2.5.1.90
   5 Isopentenyldiphosphate + Farnesyldiphosphate => 5 PPi + 5 H+ + Farnesylfarnesylgeraniol  (cytosol)
   Genes: sutt:SUTMEG_04100

8. Isopentenylpyrophosphate Isomerase, EC 5.3.3.2
   Isopentenyldiphosphate <=> DMAPP  (cytosol)
   Genes: tmp:F9Y86_01215

9. (E)-4-hydroxy-3-methylbut-2-en-1-yl diphosphate reductase, EC 1.17.1.2
   NADPH + H+ + 1-Hydroxy-2-methyl-2-butenyl 4-diphosphate => H2O + NADP + Isopentenyldiphosphate  (cytosol)
   Genes: sutt:SUTMEG_05790 or sth:STH1670 or mtho:MOTHE_c13140

10. Di-Trans,Poly-Cis-Decaprenyl-Diphosphate:Isopentenyl-Diphosphate, EC 2.5.1.31
   trans,trans,cis-Geranylgeranyl diphosphate + 7 Isopentenyldiphosphate => 7 PPi + 7 H+ + Bactoprenyl diphosphate  (cytosol)
   Genes: sutt:SUTMEG_08100

11. 2-C-methyl-D-erythritol 2,4-cyclodiphosphate synthase, EC 4.6.1.12
   CMP + 2-C-methyl-D-erythritol2-4-cyclodiphosphate => 2-phospho-4--cytidine5-diphospho-2-C-methyl-D-erythritol  (cytosol)
   Genes: sutt:SUTMEG_07090

Subsystem: Terpenoid backbone biosynthesis